Secondary metabolism > terpenoids > isoprenyl diphosphate biosynthesis > farnesyl diphosphate synthase
Solanum tuberosum, MapMan bin assignment (PLAZA 5.0)

Identifier: 9.1.3.2
Parent bin: Secondary metabolism > terpenoids > isoprenyl diphosphate biosynthesis

Genes assigned to this bin (3):
- LOC102605652 (farnesyl pyrophosphate synthase 1-like)
- LOC102599350 (farnesyl pyrophosphate synthase 1-like)
- LOC102578229 (farnesyl pyrophosphate synthase 1, mitochondrial-like)
